MapMan bin: Nucleotide metabolism > pyrimidines > catabolism > pseudouridine catabolic pathway > pseudouridine monophosphate glycosylase (PUMY)
Species: Lactuca sativa
Database: MapMan bin assignment (PLAZA 5.0)
Identifier: 6.2.4.7.2
Parent bin: Nucleotide metabolism > pyrimidines > catabolism > pseudouridine catabolic pathway

Genes assigned to this bin (1):
- Lsat_1_v5_gn_2_29420
